Pathway: Sulfur metabolism - Sphingobium chlorophenolicum
KEGG pathway sch00920
Organism: Sphingobium chlorophenolicum (Prokaryotes > Bacteria > Alphaproteobacteria > Sphingobium)
The steps and any description are KEGG's general ones. This genome's genes are matched to them by orthology.
Class: Metabolism > Energy metabolism

Cysteine biosynthesis, serine => cysteine (module M00021, complete in this genome)
1) L-Serine => O-Acetyl-L-serine. L-Serine + Acetyl-CoA <=> O-Acetyl-L-serine + CoA (R00586, EC 2.3.1.30). Catalysed by serine O-acetyltransferase: Sphch_0484, Sphch_1111, Sphch_1383.
2) O-Acetyl-L-serine + Hydrogen sulfide => L-Cysteine. O-Acetyl-L-serine + Hydrogen sulfide <=> L-Cysteine + Acetate (R00897, EC 2.5.1.47). Catalysed by cysteine synthase: Sphch_1435, Sphch_3515.

Assimilatory sulfate reduction, sulfate => H2S (module M00176, partly present)
1) Sulfate <=> Adenylyl sulfate. ATP + Sulfate <=> Diphosphate + Adenylyl sulfate (R00529, EC 2.7.7.4). Catalysed by bifunctional enzyme CysN/CysC: Sphch_3380; sulfate adenylyltransferase subunit 2: Sphch_3381.
2) Adenylyl sulfate => 3'-Phosphoadenylyl sulfate. ATP + Adenylyl sulfate <=> ADP + 3'-Phosphoadenylyl sulfate (R00509, EC 2.7.1.25). Catalysed by bifunctional enzyme CysN/CysC: Sphch_3380.
3) 3'-Phosphoadenylyl sulfate => Sulfite. Thioredoxin + 3'-Phosphoadenylyl sulfate <=> Thioredoxin disulfide + Sulfite + Adenosine 3',5'-bisphosphate (R02021, EC 1.8.4.8). Catalysed by phosphoadenosine phosphosulfate reductase: Sphch_0275.
4) Sulfite <=> Hydrogen sulfide. Hydrogen sulfide + 3 NADP+ + 3 H2O <=> Sulfite + 3 NADPH + 3 H+ (R00858, EC 1.8.1.2). Catalysed by sulfite reductase (NADPH) hemoprotein beta-component: Sphch_0277.

Further reactions
3-(Methylthio)propanoyl-CoA => 3-(Methylthio)acryloyl-CoA. 3-(Methylthio)propanoyl-CoA + Acceptor <=> 3-(Methylthio)acryloyl-CoA + Reduced acceptor (R11130, EC 1.3.99.41). Catalysed by 3-(methylsulfanyl)propanoyl-CoA dehydrogenase: Sphch_3173, Sphch_3886.
3'-Phosphoadenylyl sulfate => Adenylyl sulfate. 3'-Phosphoadenylyl sulfate + H2O <=> Adenylyl sulfate + Orthophosphate (R00508, EC 3.1.3.7). Catalysed by 3'(2'), 5'-bisphosphate nucleotidase: Sphch_3379.
Sulfite => Sulfate. Sulfite + H2O + 2 Ferricytochrome c <=> Sulfate + 2 Ferrocytochrome c + 2 H+ (R00528, EC 1.8.2.1). Catalysed by sulfite dehydrogenase (cytochrome) subunit A: Sphch_3956.
O-Succinyl-L-homoserine + Hydrogen sulfide => Succinate + L-Homocysteine. O-Succinyl-L-homoserine + Hydrogen sulfide <=> L-Homocysteine + Succinate (R01288, EC 2.5.1.-). Catalysed by O-succinylhomoserine sulfhydrylase: Sphch_0372.
Thiosulfate => Sulfite. Thiosulfate + Cyanide ion <=> Sulfite + Thiocyanate (R01931, EC 2.8.1.1). Catalysed by thiosulfate/3-mercaptopyruvate sulfurtransferase: Sphch_2469.
L-Homoserine => O-Succinyl-L-homoserine. Succinyl-CoA + L-Homoserine <=> CoA + O-Succinyl-L-homoserine (R01777, EC 2.3.1.46). Catalysed by homoserine O-acetyltransferase/O-succinyltransferase: Sphch_2347; homoserine O-succinyltransferase/O-acetyltransferase: Sphch_0292.
Alkanesulfonate => Sulfite. Alkanesulfonate + Reduced FMN + Oxygen <=> Aldehyde + FMN + Sulfite + H2O (R07210, EC 1.14.14.5). Catalysed by alkanesulfonate monooxygenase: Sphch_3547.
Methanesulfonic acid => Sulfite. Methanesulfonic acid + Reduced FMN + Oxygen <=> FMN + Sulfite + H2O + Formaldehyde (R10206, EC 1.14.14.34, 1.14.14.5). Catalysed by alkanesulfonate monooxygenase: Sphch_3547.

Other genes on the map
Sphch_3539: ABC-type transporter, periplasmic subunit family 3 [K15553]
Sphch_3548: aliphatic sulfonates family ABC transporter, periplasmic ligand-binding protein [K15553]
Sphch_3736: aliphatic sulfonates family ABC transporter, periplasmic ligand-binding protein [K15553]
Sphch_3543: ABC-type transporter, integral membrane subunit [K15554]
Sphch_3544: Polyamine-transporting ATPase [K15555; EC 7.6.2.14]

Compounds on the reference map, across all species
Acetate; 3'-Phosphoadenylyl sulfate; Adenosine 3',5'-bisphosphate; Sulfate; L-Serine; Sulfur; Sulfite; L-Cysteine; L-Homocysteine; Adenylyl sulfate; L-Homoserine; Hydrogen sulfide; Thiosulfate; Cystathionine; O-Acetyl-L-serine; O-Acetyl-L-homoserine; O-Succinyl-L-homoserine; Trithionate

Modules complete in this genome
Cysteine biosynthesis, serine => cysteine (M00021)
